Phenylalanine, tyrosine and tryptophan biosynthesis in Corynebacterium pacaense
Subsystem of 1816684.3 (emmamglass/ProbioticsAndWomensHealth), a genome-scale metabolic model of Corynebacterium pacaense. It holds 18 reactions and 29 genes.
The model file names no subsystems; reactions are grouped by the subsystem or pathway that their identifiers have in BiGG, VMH, KEGG or MetaCyc, so a group may be only a fragment of its pathway.
Gene identifiers with a prefix, such as sulz:C1J03_09655, appear to be sequence matches in KEGG and can belong to other species.

reaction | equation | compartment | EC | gene rule | PMID
rxn19253_c: L-Arogenate hydro-lyase (decarboxylating) | Pretyrosine + H+ -> L-Phenylalanine + H2O + CO2 | cytosol | 4.2.1.51, 4.2.1.91 | sulz:C1J03_09655 or exm:U719_06275 or pfe:PSF113_2563 or cef:CE2732 or mee:DA075_26405 or mmes:MMSR116_04655 or cun:Cul210932_2191 or mdx:BTO20_16995 | -
rxn38069_c: Dahpsyn-Rxn.N | H2O + Phosphoenolpyruvate + D-Erythrose4-phosphate -> Phosphate + DAHP | cytosol | 2.5.1.54, 4.1.2.15 | ccjz:ccrud_09550 or cdx:CDES_04835 | -
rxn32559_c: 3-Dehydroquinate-Synthase-Rxn.D | DAHP -> 5-Dehydroquinate + Phosphate | cytosol | 4.2.3.4 | cdx:CDES_08090 | -
rxn30580_c: 3-DEHYDROQUINATE-DEHYDRATASE-RXN | 5-Dehydroquinate <-> H2O + 3-Dehydroshikimate | cytosol | 4.2.1.10 | cef:CE1739 | -
rxn27110_c: Shikimate 5-Dehydrogenase | Shikimate + NADP <-> 3-Dehydroshikimate + NADPH + H+ | cytosol | 1.1.1.25, 1.1.1.282 | cef:CE1745 or ptp:RCA23_c30470 or cdx:CDES_05475 | -
rxn38710_c: ATP:shikimate 3-phosphotransferase | ATP + Shikimate <-> ADP + H+ + 3-phosphoshikimate | cytosol | 2.7.1.71 | cef:CE1741 | -
rxn33166_c: 3-Phosphoshikimate 1-Carboxyvinyltransferase | 3-phosphoshikimate + Phosphoenolpyruvate -> 5-O--1-Carboxyvinyl-3-phosphoshikimate + Phosphate | cytosol | 2.5.1.19 | cdx:CDES_03860 | -
rxn32460_c: Chorismate Synthase | 5-O--1-Carboxyvinyl-3-phosphoshikimate -> Phosphate + Chorismate | cytosol | 4.2.3.5 | brv:CFK39_00005 or cef:CE1743 | -
rxn38043_c: ANS | L-Glutamine + Chorismate -> Pyruvate + L-Glutamate + Anthranilate + H+ | cytosol | 4.1.3.27 | ccn:H924_12725 or ccn:H924_12720 | -
rxn38274_c: ANPRT | Anthranilate + PRPP -> PPi + H+ + N-5-phosphoribosyl-anthranilate | cytosol | 2.4.2.18 | ccn:H924_12730 or daa:AKL17_1428 | -
rxn28082_c: Pra Isomerase | N-5-phosphoribosyl-anthranilate <-> 1-(2-carboxyphenylamino)-1-deoxyribulose 5-phosphate | cytosol | 5.3.1.24 | cef:CE2871 | -
rxn33706_c: 1-(2-Carboxyphenylamino)-1-deoxy-D-ribulose-5-phosphate | 1-(2-carboxyphenylamino)-1-deoxyribulose 5-phosphate + H+ -> H2O + CO2 + Indoleglycerol phosphate | cytosol | 4.1.1.48 | cef:CE2871 or cef:CE1991 | -
rxn33281_c: (1S,2R)-1-C-(Indol-3-Yl)Glycerol 3-Phosphate D-Glyceraldehyde-3-Phosphate-Lyase | Indoleglycerol phosphate <-> Glyceraldehyde3-phosphate + indol | cytosol | 4.1.2.8, 4.2.1.20 | cef:CE2873 or ccn:H924_12740 | -
rxn30979_c: L-Serine hydro-lyase (adding indoleglycerol-phosphate) | L-Serine + indol -> L-Tryptophan + H2O | cytosol | 4.2.1.122, 4.2.1.20 | cef:CE2873 or ccn:H924_12740 | -
rxn32242_c: Chorismate Pyruvate-Lyase (Amino-Accepting; Anthranilate-Forming) | NH3 + Chorismate -> H2O + Pyruvate + H+ + Anthranilate | cytosol | 4.1.3.27 | ccn:H924_12725 or ccn:H924_12720 | -
rxn33299_c: Chorismate Mutase | Chorismate -> Prephenate | cytosol | 5.4.99.5 | cgl:NCgl0819 | -
rxn33346_c: Prephenate Dehydratase | Prephenate + H+ -> Phenylpyruvate + H2O + CO2 | cytosol | 4.2.1.51, 4.2.1.91 | sulz:C1J03_09655 or exm:U719_06275 or pfe:PSF113_2563 or cef:CE2732 or mee:DA075_26405 or mmes:MMSR116_04655 or cun:Cul210932_2191 or mdx:BTO20_16995 | -
rxn33078_c: Prephenate Dehydrogenase | NAD + Prephenate -> NADH + CO2 + p-hydroxyphenylpyruvate | cytosol | 1.3.1.12 | cef:CE0195 | -